Pathway: Alanine, aspartate and glutamate metabolism - Trichormus variabilis
KEGG pathway ava00250
Organism: Trichormus variabilis (Prokaryotes > Bacteria > Cyanobacteriota > Trichormus)
Derived from the reference map by orthology, which does not show that the pathway is active here.
Class: Metabolism > Amino acid metabolism

GABA (gamma-Aminobutyrate) shunt (module M00027, partly present):
1. L-Glutamate => 4-Aminobutanoate. Reaction R00261. No gene is listed for this step.
2. 4-Aminobutanoate <=> Succinate semialdehyde. 4-Aminobutanoate + 2-Oxoglutarate <=> Succinate semialdehyde + L-Glutamate (R01648, EC 2.6.1.19). Catalysed by 4-aminobutyrate aminotransferase: Ava_0214.
3. Succinate semialdehyde => Succinate. Succinate semialdehyde + NAD+ + H2O <=> Succinate + NADH + H+ (R00713, EC 1.2.1.16). Catalysed by succinate-semialdehyde dehydrogenase / glutarate-semialdehyde dehydrogenase: Ava_3534. Alternatively: Succinate semialdehyde + NADP+ + H2O <=> Succinate + NADPH + H+ (R00714, EC 1.2.1.16, 1.2.1.79). Catalysed by succinate-semialdehyde dehydrogenase / glutarate-semialdehyde dehydrogenase: Ava_3534.

Further reactions:
* L-Glutamate <=> Ammonia + 2-Oxoglutarate. L-Glutamate + NAD+ + H2O <=> 2-Oxoglutarate + Ammonia + NADH + H+ (R00243, EC 1.4.1.3). Catalysed by glutamate dehydrogenase (NAD(P)+): Ava_1204, Ava_4115.
* L-Glutamate <=> Ammonia + 2-Oxoglutarate. L-Glutamate + NADP+ + H2O <=> 2-Oxoglutarate + Ammonia + NADPH + H+ (R00248, EC 1.4.1.3). Catalysed by glutamate dehydrogenase (NAD(P)+): Ava_1204, Ava_4115.
* L-Glutamate => L-Glutamine. ATP + L-Glutamate + Ammonia <=> ADP + Orthophosphate + L-Glutamine (R00253, EC 6.3.1.2). Catalysed by glutamine synthetase: Ava_0147.
* L-Glutamine => Ammonia + L-Glutamate. L-Glutamine + H2O <=> L-Glutamate + Ammonia (R00256, EC 3.5.1.2, 6.3.5.5). Catalysed by glutaminase: Ava_2446, Ava_0966; carbamoyl-phosphate synthase large subunit: Ava_1893; carbamoyl-phosphate synthase small subunit: Ava_4410; phosphoribosylformylglycinamidine synthase subunit PurQ / glutaminase: Ava_0407.
* L-Glutamine => Carbamoyl phosphate. 2 ATP + L-Glutamine + HCO3- + H2O <=> 2 ADP + Orthophosphate + L-Glutamate + Carbamoyl phosphate (R00575, EC 6.3.5.5). Catalysed by carbamoyl-phosphate synthase large subunit: Ava_1893; carbamoyl-phosphate synthase small subunit: Ava_4410.
* L-Glutamine => D-Glucosamine 6-phosphate. L-Glutamine + D-Fructose 6-phosphate <=> L-Glutamate + D-Glucosamine 6-phosphate (R00768, EC 2.6.1.16). Catalysed by glutamine---fructose-6-phosphate transaminase (isomerizing): Ava_3485.
* L-Glutamine => 5-Phosphoribosylamine. 5-Phosphoribosylamine + Diphosphate + L-Glutamate <=> L-Glutamine + 5-Phospho-alpha-D-ribose 1-diphosphate + H2O (R01072, EC 2.4.2.14). Catalysed by amidophosphoribosyltransferase: Ava_3637.
* (S)-1-Pyrroline-5-carboxylate <=> L-Glutamate. (S)-1-Pyrroline-5-carboxylate + NAD+ + 2 H2O <=> L-Glutamate + NADH + H+ (R00707, EC 1.2.1.88). Catalysed by RHH-type transcriptional regulator, proline utilization regulon repressor / proline dehydrogenase / delta 1-pyrroline-5-carboxylate dehydrogenase: Ava_2942.
* (S)-1-Pyrroline-5-carboxylate <=> L-Glutamate. (S)-1-Pyrroline-5-carboxylate + NADP+ + 2 H2O <=> L-Glutamate + NADPH + H+ (R00708, EC 1.2.1.88). Catalysed by RHH-type transcriptional regulator, proline utilization regulon repressor / proline dehydrogenase / delta 1-pyrroline-5-carboxylate dehydrogenase: Ava_2942.
* Pyruvate => L-Alanine. L-Alanine + NAD+ + H2O <=> Pyruvate + Ammonia + NADH + H+ (R00396, EC 1.4.1.1). Catalysed by alanine dehydrogenase: Ava_0176.
* L-Alanine => Pyruvate. L-Alanine + Glyoxylate <=> Pyruvate + Glycine (R00369, EC 2.6.1.44). Catalysed by alanine-glyoxylate transaminase / serine-glyoxylate transaminase / serine-pyruvate transaminase: Ava_5058.
* L-Aspartate <=> Oxaloacetate. L-Aspartate + 2-Oxoglutarate <=> Oxaloacetate + L-Glutamate (R00355, EC 2.6.1.1). Catalysed by aspartate aminotransferase: Ava_2127.
* L-Aspartate => Oxaloacetate. L-Aspartate + H2O + Oxygen <=> Oxaloacetate + Ammonia + Hydrogen peroxide (R00357, EC 1.4.3.16). Catalysed by L-aspartate oxidase: Ava_0636.
* L-Asparagine => L-Aspartate. L-Asparagine + H2O <=> L-Aspartate + Ammonia (R00485, EC 3.5.1.1). Catalysed by L-asparaginase: Ava_0733; L-asparaginase / beta-aspartyl-peptidase: Ava_1775.
* N-Acetyl-L-aspartate => L-Aspartate. N-Acetyl-L-aspartate + H2O <=> Acetate + L-Aspartate (R00488, EC 3.5.1.15). Catalysed by aspartoacylase: Ava_1785.
* L-Aspartate => N6-(1,2-Dicarboxyethyl)-AMP. GTP + IMP + L-Aspartate <=> GDP + Orthophosphate + N6-(1,2-Dicarboxyethyl)-AMP (R01135, EC 6.3.4.4). Catalysed by adenylosuccinate synthase: Ava_2053.
* N6-(1,2-Dicarboxyethyl)-AMP => Fumarate. N6-(1,2-Dicarboxyethyl)-AMP <=> Fumarate + AMP (R01083, EC 4.3.2.2). Catalysed by adenylosuccinate lyase: Ava_3410.
* L-Aspartate => N-Carbamoyl-L-aspartate. Carbamoyl phosphate + L-Aspartate <=> Orthophosphate + N-Carbamoyl-L-aspartate (R01397, EC 2.1.3.2). Catalysed by aspartate carbamoyltransferase catalytic subunit: Ava_1174.
* L-Aspartate => N-(L-Arginino)succinate. ATP + L-Citrulline + L-Aspartate <=> AMP + Diphosphate + N-(L-Arginino)succinate (R01954, EC 6.3.4.5). Catalysed by argininosuccinate synthase: Ava_2068.
* N-(L-Arginino)succinate => Fumarate. N-(L-Arginino)succinate <=> Fumarate + L-Arginine (R01086, EC 4.3.2.1). Catalysed by argininosuccinate lyase: Ava_1807.

Compounds on the reference map, across all species:
Ammonia; Pyruvate; L-Glutamate; 2-Oxoglutarate; Oxaloacetate; L-Alanine; Succinate; L-Aspartate; L-Glutamine; Fumarate; L-Asparagine; Citrate; Carbamoyl phosphate; Succinate semialdehyde; 4-Aminobutanoate; D-Glucosamine 6-phosphate; D-Aspartate; N-Carbamoyl-L-aspartate; 2-Oxoglutaramate; N-Acetyl-L-aspartate; 2-Oxosuccinamate; 5-Phosphoribosylamine; N-(L-Arginino)succinate; N6-(1,2-Dicarboxyethyl)-AMP; (S)-1-Pyrroline-5-carboxylate; N-Acetylaspartylglutamate; beta-Citryl-L-glutamate; N-Acetylaspartylglutamylglutamate

Related pathways:
* Glycolysis / Gluconeogenesis; Citrate cycle (TCA cycle); Arginine biosynthesis; Purine metabolism; Pyrimidine metabolism; Glycine, serine and threonine metabolism; Monobactam biosynthesis; Lysine biosynthesis; Arginine and proline metabolism; Histidine metabolism; beta-Alanine metabolism; Cyanoamino acid metabolism; D-Amino acid metabolism; Glutathione metabolism; Amino sugar and nucleotide sugar metabolism; Pyruvate metabolism; Glyoxylate and dicarboxylate metabolism; Butanoate metabolism; C5-Branched dibasic acid metabolism; Nicotinate and nicotinamide metabolism; Pantothenate and CoA biosynthesis; Porphyrin metabolism; Nitrogen metabolism
